Organism: Celerinatantimonas diazotrophica. Proteins placed by automatic annotation (unreviewed entries).

Member: enoyl-[acyl-carrier-protein] reductase (NADH) (EC 1.3.1.9); trans-2-enoyl-CoA reductase (NAD(+)) (EC 1.3.1.44). Genes: fabV (EV690_0040, A0A4R1KGN4)
  a 2,3-saturated acyl-[ACP] + NAD(+) = a (2E)-enoyl-[ACP] + NADH + H(+) [RHEA:10240]
  a 2,3-saturated acyl-CoA + NAD(+) = a (2E)-enoyl-CoA + NADH + H(+) [RHEA:18177]
Member: 3-hydroxyacyl-[acyl-carrier-protein] dehydratase (EC 4.2.1.59); trans-2-decenoyl-[acyl-carrier-protein] isomerase (EC 5.3.3.14). Genes: fabA (EV690_2526, A0A4R1JA37)
  a (3R)-hydroxyacyl-[ACP] = a (2E)-enoyl-[ACP] + H2O [RHEA:13097]
  (3R)-hydroxydecanoyl-[ACP] = (2E)-decenoyl-[ACP] + H2O [RHEA:41860]
  (2E)-decenoyl-[ACP] = (3Z)-decenoyl-[ACP] [RHEA:23568]
Member: 3-oxoacyl-[acyl-carrier-protein] reductase (EC 1.1.1.100). Genes: EV690_2673 (A0A4R1JAG2)
  a (3R)-hydroxyacyl-[ACP] + NADP(+) = a 3-oxoacyl-[ACP] + NADPH + H(+) [RHEA:17397]
Member: beta-ketoacyl-[acyl-carrier-protein] synthase I (EC 2.3.1.41). Genes: EV690_2488 (A0A4R1JA04)
  a fatty acyl-[ACP] + malonyl-[ACP] + H(+) = a 3-oxoacyl-[ACP] + holo-[ACP] + CO2 [RHEA:22836]
  (3Z)-decenoyl-[ACP] + malonyl-[ACP] + H(+) = 3-oxo-(5Z)-dodecenoyl-[ACP] + holo-[ACP] + CO2 [RHEA:54940]
Member: beta-ketoacyl-[acyl-carrier-protein] synthase I (EC 2.3.1.41); beta-ketoacyl-[acyl-carrier-protein] synthase II (EC 2.3.1.179). Genes: EV690_2675 (A0A4R1JAJ2)
  a fatty acyl-[ACP] + malonyl-[ACP] + H(+) = a 3-oxoacyl-[ACP] + holo-[ACP] + CO2 [RHEA:22836]
  (9Z)-hexadecenoyl-[ACP] + malonyl-[ACP] + H(+) = 3-oxo-(11Z)-octadecenoyl-[ACP] + holo-[ACP] + CO2 [RHEA:55040]
Other members. Genes: acpP (EV690_2674, A0A4R1JAV4), EV690_1588 (A0A4R1K1K9)

Pathway: fatty acid biosynthesis (lipid metabolism) in Celerinatantimonas diazotrophica.
